Pentose and glucuronate interconversions - Pseudomonas benzenivorans
KEGG pathway pbez00040
Organism: Pseudomonas benzenivorans (Prokaryotes > Bacteria > other Gammaproteobacteria > Pseudomonas)
Projected from a reference pathway through KEGG orthologs, so not all of it need apply to this organism.
Only part of this genome's gene assignments is listed here.
Class: Metabolism > Carbohydrate metabolism

[Reactions]
* D-Glucose 1-phosphate => UDP-glucose. UTP + D-Glucose 1-phosphate <=> Diphosphate + UDP-glucose (R00289, EC 2.7.7.9). Catalysed by UTP--glucose-1-phosphate uridylyltransferase: galU (SBP02_10140).
* 2,5-Dioxopentanoate => 2-Oxoglutarate. 2,5-Dioxopentanoate + NAD+ + H2O <=> 2-Oxoglutarate + NADH + H+ (R11768, EC 1.2.1.-). Catalysed by alpha-ketoglutaric semialdehyde dehydrogenase: SBP02_13600.
* D-Ribulose 5-phosphate <=> D-Xylulose 5-phosphate (R01529, EC 5.1.3.1). Catalysed by ribulose-phosphate 3-epimerase: rpe (SBP02_18220).
